Organism: Apiotrichum porosum. Proteins placed by automatic annotation (unreviewed entries).

Sub-pathway: sulfite from sulfate
Step 1 of 3: sulfate adenylyltransferase (EC 2.7.7.4); adenylyl-sulfate kinase (EC 2.7.1.25). Genes: MET3 (EHS24_002567, A0A427XGT9)
  sulfate + ATP + H(+) = adenosine 5'-phosphosulfate + diphosphate [RHEA:18133]
  adenosine 5'-phosphosulfate + ATP = 3'-phosphoadenylyl sulfate + ADP + H(+) [RHEA:24152]
Step 2 of 3: adenylyl-sulfate kinase (EC 2.7.1.25). Genes: MET14 (EHS24_003031, A0A427XGR5)
  adenosine 5'-phosphosulfate + ATP = 3'-phosphoadenylyl sulfate + ADP + H(+) [RHEA:24152]

Pathway: hydrogen sulfide biosynthesis (sulfur metabolism) in Apiotrichum porosum.
